Resolution of AP sites via the multiple-nucleotide patch replacement pathway

Organism: Saccharomyces cerevisiae
Source: Reactome R-SCE-110373; GO: base-excision repair, gap-filling (GO:0006287)

Inferred computationally, by protein orthology, from the curated human pathway; names of forms and residue numbers follow that pathway's proteins.

Part of: Resolution of Abasic Sites (AP sites)
Child pathways:
- POLB-Dependent Long Patch Base Excision Repair

Evidence (PubMed): 9214649, 10460157, 10583946, 11440997, 10559261, 11601988

Members (sub-pathways included) (2): CDC9, POL4